Organism: Folsomia candida. Proteins placed by automatic annotation (unreviewed entries).

Other members. Genes: Fcan01_28691 (A0A226CV90), Fcan01_28227 (A0A226CVL7), Fcan01_28215 (A0A226CWC2), Fcan01_26600 (A0A226D354), Fcan01_25599 (A0A226D3D1), Fcan01_23190 (A0A226D9X3), Fcan01_23470 (A0A226DA84), Fcan01_22309 (A0A226DBQ8), Fcan01_22545 (A0A226DDM4), Fcan01_21066 (A0A226DGQ6), Fcan01_20267 (A0A226DI40), Fcan01_19412 (A0A226DK55), Fcan01_19456 (A0A226DM83), Fcan01_18716 (A0A226DN41), Fcan01_18712 (A0A226DN68), Fcan01_17810 (A0A226DNT0), Fcan01_18470 (A0A226DPC0), Fcan01_17984 (A0A226DPV4), Fcan01_16247 (A0A226DUY0), Fcan01_16331 (A0A226DVY9), Fcan01_16334 (A0A226DWA2), Fcan01_15731 (A0A226DX95), Fcan01_15131 (A0A226DXH9), Fcan01_15017 (A0A226DXL8), Fcan01_14985 (A0A226DYG7), Fcan01_13980 (A0A226DYL1), Fcan01_15242 (A0A226DZU4), Fcan01_14025 (A0A226E0V8), Fcan01_13782 (A0A226E1X7), Fcan01_13318 (A0A226E360), Fcan01_13409 (A0A226E3E0), Fcan01_13277 (A0A226E4Z4), Fcan01_13395 (A0A226E5J3), Fcan01_08938 (A0A226ED92), Fcan01_09797 (A0A226EFY2), Fcan01_07687 (A0A226EHE8), Fcan01_08202 (A0A226EI17), Fcan01_08175 (A0A226EJI2), Fcan01_08160 (A0A226EKD3), Fcan01_07952 (A0A226EKJ6), Fcan01_07675 (A0A226EKU8), Fcan01_08062 (A0A226ELQ3), Fcan01_06881 (A0A226EMC9), Fcan01_07728 (A0A226EN05), Fcan01_08184 (A0A226ENT8), Fcan01_04106 (A0A226EQF2), Fcan01_06369 (A0A226EQG4), Fcan01_06343 (A0A226ERZ3), Fcan01_05820 (A0A226ESG1), Fcan01_06124 (A0A226ESP2), Fcan01_05895 (A0A226EUM1), Fcan01_02223 (A0A226EVB6), Fcan01_05629 (A0A226EWF4), Fcan01_00494 (A0A226EWM7), Fcan01_02273 (A0A226EX08), Fcan01_02119 (A0A226EX83), Fcan01_01468 (A0A226EZU3), Fcan01_02955 (A0A226F027), Fcan01_01816 (A0A226F0I2), Fcan01_00767 (A0A226F1M7), Fcan01_03936 (A0A226F1Q9), Fcan01_01542 (A0A226F2S0), Fcan01_01104 (A0A226F2T2), Fcan01_02182 (A0A226F3T3), Fcan01_00594 (A0A226F4N2), Fcan01_00848 (A0A226F4N4), Fcan01_00591 (A0A226F5C1), Fcan01_03615 (A0A226F6V2), Fcan01_02477 (A0A226F713)

Pathway: protein ubiquitination (protein modification) in Folsomia candida.
